Organism: Actinokineospora cianjurensis. Proteins placed by automatic annotation (unreviewed entries).

Sub-pathway: 1-deoxy-D-xylulose 5-phosphate from D-glyceraldehyde 3-phosphate and pyruvate
Step 1 of 1: 1-deoxy-D-xylulose-5-phosphate synthase (EC 2.2.1.7). Genes: dxs (CLV68_2165, A0A421BB91)
  D-glyceraldehyde 3-phosphate + pyruvate + H(+) = 1-deoxy-D-xylulose 5-phosphate + CO2 [RHEA:12605]

Pathway: 1-deoxy-D-xylulose 5-phosphate biosynthesis (metabolic intermediate biosynthesis) in Actinokineospora cianjurensis.
